Homoserine biosynthesis

Organism: Aegilops tauschii
Source: Plant Reactome R-ATA-1119295; GO: L-homoserine biosynthetic process (GO:0009090)

Inferred computationally, by protein orthology, from the curated rice pathway; names of forms and residue numbers follow that pathway's proteins.

Part of: Amino acid biosynthesis

Steps in order:

Reaction 1: aspartate kinase
Reaction: L-Asp + ATP → L-aspartyl-4-phosphate + ADP
Compartment: cytosol
Enzyme or catalyst: aspartate kinase, aspartate kinase activity (EC 2.7.2.4)
Where:
  L-Asp = L-aspartate(1-)
  L-aspartyl-4-phosphate = 4-phospho-L-aspartic acid
  aspartate kinase = any of Homologues of aspartokinase (LOC_OS03G63330.1), LOC109784525, LOC109754694
  Homologues of aspartokinase (LOC_OS03G63330.1) = any of AET5Gv21098400, LOC109735601, AET6Gv20930700
Leads to: step 2
Leads on, in another pathway, to: aspartate-semialdehyde dehydrogenase plastidic (in Lysine biosynthesis VI)

Reaction 2: aspartate-semialdehyde dehydrogenase
Reaction: L-aspartyl-4-phosphate + NADPH + H+ → L-aspartate-semialdehyde + NADP+ + Pi
Compartment: cytosol
Enzyme or catalyst: aspartate-semialdehyde dehydrogenase, aspartate-semialdehyde dehydrogenase (NADP+) activity (EC 1.2.1.11)
Where:
  L-aspartate-semialdehyde = L-aspartic 4-semialdehyde
  aspartate-semialdehyde dehydrogenase = any of AET4Gv20167600, AET5Gv20922000
Leads to: step 3
Leads on, in another pathway, to: dihydrodipicolinate synthase (in Lysine biosynthesis I)

Reaction 3: homoserine dehydrogenase
Reaction: L-aspartate-semialdehyde + H+ + NAD(P)H → homoserine + NAD(P)+
Compartment: cytosol
Enzyme or catalyst: homoserine dehydrogenase, homoserine dehydrogenase activity (EC 1.1.1.3)
Where:
  NAD(P)H = any of NADH, NADPH
  homoserine = L-homoserine
  NAD(P)+ = any of NAD+, NADP+
  homoserine dehydrogenase = any of AET5Gv20370700, LOC109754694
Leads on, in another pathway, to: homoserine kinase (in Methionine biosynthesis II)

Participating genes (8): AET4Gv20167600, AET5Gv20370700, AET5Gv20922000, AET5Gv21098400, AET6Gv20930700, LOC109735601, LOC109754694, LOC109784525